# Glycerophospholipid metabolism - Comamonas odontotermitis
KEGG pathway codo00564
Organism: Comamonas odontotermitis (Prokaryotes > Bacteria > Betaproteobacteria > Comamonas)
Genes are placed on KEGG's reference pathway by orthology. The organism may not use every step.
Class: Metabolism > Lipid metabolism

Phosphatidylethanolamine (PE) biosynthesis, PA => PS => PE (module M00093, complete in this genome)
(1) Phosphatidate => CDP-diacylglycerol. CTP + Phosphatidate <=> Diphosphate + CDP-diacylglycerol (R01799, EC 2.7.7.41). Catalysed by phosphatidate cytidylyltransferase: LAD35_14135.
(2) CDP-diacylglycerol => Phosphatidylserine. CDP-diacylglycerol + L-Serine <=> CMP + Phosphatidylserine (R01800, EC 2.7.8.8). Catalysed by CDP-diacylglycerol---serine O-phosphatidyltransferase: pssA (LAD35_03060), pssA (LAD35_13315).
(3) Phosphatidylserine => Phosphatidylethanolamine. Phosphatidylserine <=> Phosphatidylethanolamine + CO2 (R02055, EC 4.1.1.65). Catalysed by phosphatidylserine decarboxylase: asd (LAD35_09625).

Further reactions
- 1,2-Diacyl-sn-glycerol => Phosphatidate. ATP + 1,2-Diacyl-sn-glycerol <=> ADP + Phosphatidate (R02240, EC 2.7.1.107). Catalysed by diacylglycerol kinase (ATP): LAD35_13355.
- Phosphatidylcholine => Choline phosphate + 1,2-Diacyl-sn-glycerol. Phosphatidylcholine + H2O <=> 1,2-Diacyl-sn-glycerol + Choline phosphate (R01312, EC 3.1.4.3). Catalysed by phospholipase C: LAD35_01205.
- Phosphatidylcholine => 1-Acyl-sn-glycero-3-phosphocholine. Phosphatidylcholine + H2O <=> 1-Acyl-sn-glycero-3-phosphocholine + Fatty acid (R01315, EC 3.1.1.4). Catalysed by phospholipase A1/A2: LAD35_21590.
- Phosphatidylcholine => 2-Acyl-sn-glycero-3-phosphocholine. Phosphatidylcholine + H2O <=> 2-Acyl-sn-glycero-3-phosphocholine + Fatty acid (R01316, EC 3.1.1.32). Catalysed by phospholipase A1/A2: LAD35_21590.
- sn-Glycero-3-phosphocholine => sn-Glycerol 3-phosphate + Choline. sn-Glycero-3-phosphocholine + H2O <=> Choline + sn-Glycerol 3-phosphate (R01030, EC 3.1.4.46). Catalysed by glycerophosphoryl diester phosphodiesterase: LAD35_01065, LAD35_06240, ugpQ (LAD35_17040).
- sn-Glycerol 3-phosphate <=> Glycerone phosphate. sn-Glycerol 3-phosphate + NAD+ <=> Glycerone phosphate + NADH + H+ (R00842, EC 1.1.1.94). Catalysed by glycerol-3-phosphate dehydrogenase (NAD(P)+): LAD35_04235.
- 1-Acyl-sn-glycerol 3-phosphate => Phosphatidate. Phosphatidate + CoA <=> 1-Acyl-sn-glycerol 3-phosphate + Acyl-CoA (R02241, EC 2.3.1.51). Catalysed by 1-acyl-sn-glycerol-3-phosphate acyltransferase: LAD35_03650, LAD35_21635.
- sn-Glycerol 3-phosphate <=> Glycerone phosphate. sn-Glycerol 3-phosphate + NADP+ <=> Glycerone phosphate + NADPH + H+ (R00844, EC 1.1.1.94). Catalysed by glycerol-3-phosphate dehydrogenase (NAD(P)+): LAD35_04235.
- sn-Glycerol 3-phosphate <=> Glycerone phosphate. sn-Glycerol 3-phosphate + FAD <=> Glycerone phosphate + FADH2 (R00848, EC 1.1.5.3). Catalysed by glycerol-3-phosphate dehydrogenase: LAD35_00070, LAD35_21285.
- sn-Glycerol 3-phosphate => 1-Acyl-sn-glycerol 3-phosphate. Acyl phosphate + sn-Glycerol 3-phosphate <=> 1-Acyl-sn-glycerol 3-phosphate + Orthophosphate (R12241, EC 2.3.1.275). Catalysed by acyl phosphate:glycerol-3-phosphate acyltransferase: plsY (LAD35_08280).
- Phosphatidylserine => 2-Acyl-sn-glycero-3-phosphoserine. Phosphatidylserine + H2O <=> 2-Acyl-sn-glycero-3-phosphoserine + Fatty acid (R04034, EC 3.1.1.32). Catalysed by phospholipase A1/A2: LAD35_21590.
- Phosphatidylethanolamine => Ethanolamine phosphate + 1,2-Diacyl-sn-glycerol. Phosphatidylethanolamine + H2O <=> 1,2-Diacyl-sn-glycerol + Ethanolamine phosphate (R02052, EC 3.1.4.3). Catalysed by phospholipase C: LAD35_01205.
- Phosphatidylethanolamine => 1-Acyl-sn-glycero-3-phosphoethanolamine. Phosphatidylethanolamine + H2O <=> 1-Acyl-sn-glycero-3-phosphoethanolamine + Fatty acid (R02053, EC 3.1.1.4). Catalysed by phospholipase A1/A2: LAD35_21590.
- sn-Glycero-3-phosphoethanolamine => Ethanolamine + sn-Glycerol 3-phosphate. sn-Glycero-3-phosphoethanolamine + H2O <=> Ethanolamine + sn-Glycerol 3-phosphate (R01470, EC 3.1.4.46). Catalysed by glycerophosphoryl diester phosphodiesterase: LAD35_01065, LAD35_06240, ugpQ.
- Phosphatidylethanolamine => 2-Acyl-sn-glycero-3-phosphoethanolamine. Phosphatidylethanolamine + H2O <=> 2-Acyl-sn-glycero-3-phosphoethanolamine + Fatty acid (R02054, EC 3.1.1.32). Catalysed by phospholipase A1/A2: LAD35_21590.
- CDP-diacylglycerol => Phosphatidylglycerophosphate. CDP-diacylglycerol + sn-Glycerol 3-phosphate <=> CMP + Phosphatidylglycerophosphate (R01801, EC 2.7.8.5). Catalysed by CDP-diacylglycerol---glycerol-3-phosphate 3-phosphatidyltransferase: pgsA (LAD35_14895).
- Phosphatidylglycerophosphate => Phosphatidylglycerol. Phosphatidylglycerophosphate + H2O <=> Phosphatidylglycerol + Orthophosphate (R02029, EC 3.1.3.27). Catalysed by phosphatidylglycerophosphatase A: LAD35_21025.
- Phosphatidylglycerol => 1,2-Diacyl-sn-glycerol + 1,2-Diacyl-sn-glycerol. Phosphatidylglycerol + H2O <=> 1,2-Diacyl-sn-glycerol + sn-Glycerol 3-phosphate (R02027, EC 3.1.4.3). Catalysed by phospholipase C: LAD35_01205.
- Phosphatidylglycerol => Cardiolipin. 2 Phosphatidylglycerol <=> Cardiolipin + Glycerol (R07390, EC 2.7.8.-). Catalysed by cardiolipin synthase A/B: cls (LAD35_03905), cls (LAD35_09715).
- Phosphatidylglycerol => Cardiolipin. Phosphatidylglycerol + Phosphatidylethanolamine <=> Cardiolipin + Ethanolamine (R11062, EC 2.7.8.-). Catalysed by cardiolipin synthase C: LAD35_04765.

Modules complete in this genome
- Phosphatidylethanolamine (PE) biosynthesis, PA => PS => PE (M00093)
